UMP biosynthesis via de novo pathway in Parabacteroides distasonis ATCC 8503

Class: Pyrimidine metabolism. Proteins placed by automatic annotation (unreviewed entries).

Sub-pathway: (S)-dihydroorotate from bicarbonate
Step 1 of 3: carbamoyl-phosphate synthase (glutamine-hydrolyzing) (EC 6.3.5.5); glutaminase (EC 3.5.1.2). Genes: carA (BDI_0579, A6L9J1)
  hydrogencarbonate + L-glutamine + 2 ATP + H2O = carbamoyl phosphate + L-glutamate + 2 ADP + phosphate + 2 H(+) [RHEA:18633]
  L-glutamine + H2O = L-glutamate + NH4(+) [RHEA:15889]

Sub-pathway: UMP from orotate
Step 1 of 2: orotate phosphoribosyltransferase (EC 2.4.2.10). Genes: pyrE (BDI_3691, A6LI69)
  orotidine 5'-phosphate + diphosphate = orotate + 5-phospho-alpha-D-ribose 1-diphosphate [RHEA:10380]

Not placed at a step:
Member: dihydrouracil dehydrogenase (NAD(+)) (EC 1.3.1.1). Genes: BDI_0543 (A6L9F5)
  5,6-dihydrothymine + NAD(+) = thymine + NADH + H(+) [RHEA:28791]
  5,6-dihydrouracil + NAD(+) = uracil + NADH + H(+) [RHEA:20189]
Other members. Genes: pyrK (BDI_1113, A6LB12)
